A KEGG organism pathway
Organism: Streptococcus sanguinis (Prokaryotes > Bacteria > Bacilli > Streptococcus)
Genes are placed on KEGG's reference pathway by orthology. The organism may not use every step.

Reactions:
* 2-Phosphoglycolate => Glycolate. 2-Phosphoglycolate + H2O <=> Glycolate + Orthophosphate (R01334, EC 3.1.3.18). Catalysed by phosphoglycolate phosphatase: SSA_2363.
* Glycine => L-Serine. 5,10-Methylenetetrahydrofolate + Glycine + H2O <=> Tetrahydrofolate + L-Serine (R00945, EC 2.1.2.1). Catalysed by glycine hydroxymethyltransferase: glyA (SSA_1155).
* Glycine => Ammonia. Glycine + Tetrahydrofolate + NAD+ <=> 5,10-Methylenetetrahydrofolate + Ammonia + CO2 + NADH + H+ (R01221, EC 1.4.1.27). Catalysed by dihydrolipoyl dehydrogenase: pdhD (SSA_1137), acoL (SSA_1174).
* Acetyl-CoA + Oxaloacetate <=> Citrate. Citrate + CoA <=> Acetyl-CoA + H2O + Oxaloacetate (R00351, EC 2.3.3.1, 2.3.3.5). Catalysed by citrate synthase: SSA_0703.
* Citrate <=> cis-Aconitate. Citrate <=> cis-Aconitate + H2O (R01325, EC 4.2.1.3). Catalysed by aconitate hydratase: citB (SSA_0702).
* cis-Aconitate <=> Isocitrate. Isocitrate <=> cis-Aconitate + H2O (R01900, EC 4.2.1.3). Catalysed by aconitate hydratase: citB.
* L-Glutamate => L-Glutamine. ATP + L-Glutamate + Ammonia <=> ADP + Orthophosphate + L-Glutamine (R00253, EC 6.3.1.2). Catalysed by glutamine synthetase: glnA (SSA_0307).
* D-Glycerate => 2-Phospho-D-glycerate. D-Glycerate + ATP <=> 2-Phospho-D-glycerate + ADP (R08572, EC 2.7.1.165). Catalysed by glycerate 2-kinase: grk (SSA_0883).

This pathway is Glyoxylate and dicarboxylate metabolism - Streptococcus sanguinis.
KEGG pathway ssa00630
Class: Metabolism > Carbohydrate metabolism
